UDP-alpha-D-glucuronate biosynthesis in Paraburkholderia dioscoreae

Class: Nucleotide-sugar biosynthesis. Proteins placed by automatic annotation (unreviewed entries).

Sub-pathway: UDP-alpha-D-glucuronate from UDP-alpha-D-glucose
Step 1 of 1: UDP-glucose 6-dehydrogenase (EC 1.1.1.22). Genes: udg (PDMSB3_1371, A0A5Q4YXN2), udg (PDMSB3_2084, A0A5Q4ZFW0), udg (PDMSB3_3302, A0A5Q4ZNP2)
  UDP-alpha-D-glucose + 2 NAD(+) + H2O = UDP-alpha-D-glucuronate + 2 NADH + 3 H(+) [RHEA:23596]
